Organism: Geothrix oryzae Red222, genome GCF_030295385.1 (Acidobacteriota); 1 of 17 orthologous groups of one pathway present.

- Ycf3, Photosystem I assembly protein Ycf3, contains TPR repeats (COG5713): QUD34_RS04065 (WP_286355322.1, 937 aa)
Not found in this genome: PsaA (COG5701), PsaB (COG5702), PsaC (COG5703), PsaD (COG5704), PsaE (COG5705), PsaF (COG5706), PsaI (COG5707), PsaJ (COG5708), PsaK (COG5709), PsaL (COG5710), PsaM (COG5711), Ycf4 (COG5712), Ycf37 (COG5714), Ycf33 (COG5715), LHCA5 (COG5743), PsaX (COG5745)

Pathway or system: Photosystem I.
